Pathway: Intestinal immune network for IgA production - Anas acuta (northern pintail)
KEGG pathway aacu04672
Organism: Anas acuta (northern pintail) (Eukaryotes > Animals > Birds > Anseriformes)
Projected from a reference pathway through KEGG orthologs, so not all of it need apply to this organism.
Only part of this genome's gene assignments is listed here.
Class: Organismal Systems > Immune system

The intestine is the largest lymphoid tissue in the body. One striking feature of intestinal immunity is its ability to generate great amounts of noninflammatory immunoglobulin A (IgA) antibodies that serve as the first line of defense against microorganisms. The basic map of IgA production includes induction of mucosal B cells in the Peyer's patches, circulation through the bloodstream and homing to intestinal mucosa of IgA-commited plasma cells, and local antibody production for export across the intestinal membranes. Multiple cytokines, including TGF-{beta}, IL-10, IL-4, IL-5, and IL-6, are required to promote IgA class switching and terminal differentiation process of the B cells. Secreted IgA promotes immune exclusion by entrapping dietary antigens and microorganisms in the mucus and functions for neutralization of toxins and pathogenic microbes.

[Interactions and regulation (reference wiring, genes placed by orthology)]
* CD80/CD86 activates CD28 by binding.
* TNFSF13B activates TNFRSF13B, TNFRSF17 and TNFRSF13C by binding.
* MADCAM1 binds ITGA4.
* CXCL12 binds CXCR4.
* CCL28 binds CCR10.
* CD40LG activates CD40 by binding.
* IL15 binds IL15RA.

[Genes]
* CD40 (137865240): tumor necrosis factor receptor superfamily member 5 [K03160]
* CD40LG (137863502): tumor necrosis factor ligand superfamily member 5 [K03161]
* CCR9 (137852668): C-C chemokine receptor type 9 [K04184]
* CCR10 (137844338): C-C chemokine receptor type 10 [K04185]
* CXCR4 (137858931): C-X-C chemokine receptor type 4 [K04189]
* MAP3K14 (137844331): mitogen-activated protein kinase kinase kinase 14 [K04466; EC 2.7.11.25]
* IL15RA (137849958): interleukin 15 receptor alpha [K05074]
* TNFRSF13B (137864568): tumor necrosis factor receptor superfamily member 13B [K05150]
* TNFRSF13C (137849426): tumor necrosis factor receptor superfamily member 13C [K05151]
* TNFRSF17 (137865088): tumor necrosis factor receptor superfamily member 17 [K05153]
* IL6 (137852432): interleukin 6 [K05405]
* CD80 (137860969): CD80 antigen [K05412]
* CD86 (137864636): CD86 antigen [K05413]
* 137864501: interleukin 5 [K05428]
* IL4 (137864471): interleukin 4 [K05430]
* IL15 (137856020): interleukin 15 [K05433]
* IL10 (137844042): interleukin 10 [K05443]
* TNFSF13B (137854633): tumor necrosis factor ligand superfamily member 13B [K05476]
* CCL28 (137848217): C-C motif chemokine 28 [K05513]
* CD28 (137858345): CD28 antigen [K06470]
* ITGA4 (137858325): integrin alpha 4 [K06483]
* ICOS (137858352): inducible T-cell co-stimulator [K06713]
* MADCAM1 (137844756): mucosal vascular addressin cell adhesion molecule 1 [K06779]
* CXCL12 (137859164): C-X-C motif chemokine 12 [K10031]
* 137844682: T cell receptor alpha chain V region [K10784]
* AICDA (137850232): activation-induced cytidine deaminase [K10989; EC 3.5.4.38]
